Arginine biosynthesis in Thermosediminibacter oceani DSM 16646

Genome GCF_000144645.1 (Clostridia); 5 of 12 orthologous groups present.

- ArgA, N-acetylglutamate synthase (COG1246; EC 2.3.1.1): TOCE_RS10430 (WP_013276802.1, 168 aa)
  L-glutamate + acetyl-CoA = N-acetyl-L-glutamate + CoA + H(+)
- ArgD, Acetylornithine aminotransferase (COG4992; EC 2.6.1.11;EC 2.6.1.17): TOCE_RS04675 (WP_013275744.1, 460 aa)
  N(2)-acetyl-L-ornithine + 2-oxoglutarate = N-acetyl-L-glutamate 5-semialdehyde + L-glutamate; N-succinyl-(2S,6S)-2,6-diaminopimelate + 2-oxoglutarate = (S)-2-succinylamino-6-oxoheptanedioate + L-glutamate
- ArgE, Acetylornithine deacetylase (COG0624; EC 3.5.1.16): TOCE_RS08825 (WP_013276516.1, 464 aa)
  N(2)-acetyl-L-ornithine + H2O = L-ornithine + acetate
- ArgG, Argininosuccinate synthase (COG0137; EC 6.3.4.5): TOCE_RS00800 (WP_013274998.1, 403 aa)
  L-citrulline + L-aspartate + ATP = 2-(N(omega)-L-arginino)succinate + AMP + diphosphate + H(+)
- ArgH, Argininosuccinate lyase (COG0165; EC 4.3.2.1): TOCE_RS00805 (WP_013274999.1, 438 aa)
  2-(N(omega)-L-arginino)succinate = fumarate + L-arginine
Not found in this genome: ArgJ (COG1364), ArgB (COG0548), ArgC (COG0002), ArgD (COG0160), CarA (COG0505), CarB (COG0458), ArgF (COG0078)
